Peroxisome - Desulfofarcimen acetoxidans
KEGG pathway dae04146
Organism: Desulfofarcimen acetoxidans (Prokaryotes > Bacteria > Clostridia > Desulfofarcimen)
Derived from the reference map by orthology, which does not show that the pathway is active here.
Class: Cellular Processes > Transport and catabolism

Peroxisomes are essential organelles that play a key role in redox signalling and lipid homeostasis. They contribute to many crucial metabolic processes such as fatty acid oxidation, biosynthesis of ether lipids and free radical detoxification. The biogenesis of peroxisomes starts with the early peroxins PEX3, PEX16 and PEX19 and proceeds via several steps. The import of membrane proteins into peroxisomes needs PEX19 for recognition, targeting and insertion via docking at PEX3. Matrix proteins in the cytosol are recognized by peroxisomal targeting signals (PTS) and transported to the docking complex at the peroxisomal membrane. Peroxisomes' deficiencies lead to severe and often fatal inherited peroxisomal disorders (PD). PDs are usually classified in two groups. The first group is disorders of peroxisome biogenesis which include Zellweger syndrome, and the second group is single peroxisomal enzyme deficiencies.

[Genes]
  Dtox_2878: isocitrate dehydrogenase, NADP-dependent [K00031; EC 1.1.1.42]
  Dtox_4195: superoxide dismutase copper/zinc binding [K04565; EC 1.15.1.1]
